Organism: Xenorhabdus kozodoii. Proteins placed by automatic annotation (unreviewed entries).

Sub-pathway: 4-amino-4-deoxy-alpha-L-arabinose undecaprenyl phosphate from UDP-4-deoxy-4-formamido-beta-L-arabinose and undecaprenyl phosphate
Step 1 of 2: undecaprenyl-phosphate 4-deoxy-4-formamido-L-arabinose transferase (EC 2.4.2.53). Genes: arnC (Xkoz_02384, A0A2D0L9T7)
  UDP-4-deoxy-4-formamido-beta-L-arabinose + di-trans,octa-cis-undecaprenyl phosphate = 4-deoxy-4-formamido-alpha-L-arabinopyranosyl di-trans,octa-cis-undecaprenyl phosphate + UDP [RHEA:27722]
Step 2 of 2: 4-deoxy-4-formamido-L-arabinose-phosphoundecaprenol deformylase (EC 3.5.1.n3). Genes: arnD (Xkoz_02386, A0A2D0L9V8)
  4-deoxy-4-formamido-alpha-L-arabinopyranosyl di-trans,octa-cis-undecaprenyl phosphate + H2O = 4-amino-4-deoxy-alpha-L-arabinopyranosyl di-trans,octa-cis-undecaprenyl phosphate + formate [RHEA:27734]

Pathway: 4-amino-4-deoxy-alpha-L-arabinose undecaprenyl phosphate biosynthesis (glycolipid biosynthesis) in Xenorhabdus kozodoii.
